EMBL GEMs Melissococcus plutonius S1: Lipopolysaccharide Biosynthesis / Recycling
Organism: Melissococcus plutonius S1
4 reactions.
The model file names no subsystems; reactions are grouped by the subsystem or pathway that their identifiers have in BiGG, VMH, KEGG or MetaCyc, so a group may be only a fragment of its pathway.

1. Galactosyltransferase LPS O antigen biosynthesis
   Undecaprenyl phosphate + UDPgalactose -> UMP + Undecaprenyl-diphosphate-galactose  (cytosol)

2. Rhamnosyl transferase LPS O antigen biosynthesis
   DTDP-L-rhamnose + Undecaprenyl-diphosphate-galactose -> DTDP + H+ + Undecaprenyl-diphosphate-galactose-rhamnose  (cytosol)

3. Mannosyl transferase LPS O antigen biosynthesis
   GDP-D-mannose + Undecaprenyl-diphosphate-galactose-rhamnose -> GDP + H+ + Undecaprenyl-diphosphate-galactose-rhamnose-mannose  (cytosol)

4. Abequosyl transferase LPS O antigen biosynthesis
   Undecaprenyl-diphosphate-galactose-rhamnose-mannose + CDP-abequose -> CDP + H+ + Undecaprenyl diphosphate galactose-rhamnose-mannose-abequose  (cytosol)